RNA biosynthesis > transcriptional regulation > C2C2 transcription factor superfamily > GATA trancription factor families > transcription factor (C-GATA)
Solanum lycopersicum, MapMan bin assignment (PLAZA 5.0)

Identifier: 15.5.1.3.2
Parent bin: RNA biosynthesis > transcriptional regulation > C2C2 transcription factor superfamily > GATA trancription factor families

Genes assigned to this bin (4):
- LOC101247269 (GATA transcription factor 19-like)
- Solyc04g076530.3
- LOC101251931 (GATA transcription factor 24)
- Solyc10g047640.3
